7-cyano-7-deazaguanine biosynthesis in Gillisia mitskevichiae

Class: Purine metabolism. Proteins placed by automatic annotation (unreviewed entries).

Member: 6-carboxytetrahydropterin synthase (EC 4.1.2.50). Genes: BC962_2115 (A0A495PVQ6), BC962_0283 (A0A495PYA6)
  7,8-dihydroneopterin 3'-triphosphate + H2O = 6-carboxy-5,6,7,8-tetrahydropterin + triphosphate + acetaldehyde + 2 H(+) [RHEA:27966]
Member: 7-carboxy-7-deazaguanine synthase (EC 4.3.99.3). Genes: queE (BC962_2682, A0A495P593)
  6-carboxy-5,6,7,8-tetrahydropterin + H(+) = 7-carboxy-7-carbaguanine + NH4(+) [RHEA:27974]
